Molybdopterin biosynthesis in Pitta sordida

Class: Cofactor biosynthesis. Proteins placed by automatic annotation (unreviewed entries).

Member: cyclic pyranopterin monophosphate synthase (EC 4.6.1.17); GTP 3',8-cyclase (EC 4.1.99.22). Genes: Mocs1 (PITSOR_R08632, A0A851FG54)
  (8S)-3',8-cyclo-7,8-dihydroguanosine 5'-triphosphate = cyclic pyranopterin phosphate + diphosphate [RHEA:49580]
  GTP + AH2 + S-adenosyl-L-methionine = (8S)-3',8-cyclo-7,8-dihydroguanosine 5'-triphosphate + 5'-deoxyadenosine + L-methionine + A + H(+) [RHEA:49576]
Other members. Genes: Mocs2_0 (PITSOR_R15442, A0A851ETS2)
